Organism: Cyanidioschyzon merolae
Source: MapMan bin assignment (Mercator4 X4, Ensembl Plants 39)

Genes assigned to this bin (1):
- CYME_CMM029C (notchless)

MapMan bin: Protein biosynthesis > cytosolic ribosome > large subunit (LSU) > LSU processome component > RSA4 assembly factor (NLE)
Identifier: 17.1.1.2.12
Parent bin: Protein biosynthesis > cytosolic ribosome > large subunit (LSU) > LSU processome component
